MapMan bin: Protein biosynthesis > organelle machinery > mitochondrial ribosome > mitochondrial ribosome-associated proteins > regulatory protein (PPR336)
Species: Cardamine hirsuta
Database: MapMan bin assignment (PLAZA 5.0)
Identifier: 17.7.1.3.2
Parent bin: Protein biosynthesis > organelle machinery > mitochondrial ribosome > mitochondrial ribosome-associated proteins

Genes assigned to this bin (2):
- CARHR011930
- CARHR050450
